Organism: Spiribacter aquaticus. Proteins placed by automatic annotation (unreviewed entries).

Member: phosphatidylglycerol--prolipoprotein diacylglyceryl transferase (EC 2.5.1.145). Genes: lgt (FPL11_00770, A0A557RM60)
  L-cysteinyl-[prolipoprotein] + a 1,2-diacyl-sn-glycero-3-phospho-(1'-sn-glycerol) = an S-1,2-diacyl-sn-glyceryl-L-cysteinyl-[prolipoprotein] + sn-glycerol 1-phosphate + H(+) [RHEA:56712]

Pathway: lipoprotein biosynthesis (diacylglyceryl transfer) (protein modification) in Spiribacter aquaticus.
